Organism: Chlamydomonas reinhardtii
Source: MapMan bin assignment (PLAZA 5.0)

Uroporphyrinogen III decarboxylase (3):
- CHLRE_02g073700v5 (uncharacterized protein)
- CHLRE_02g076300v5 (uncharacterized protein)
- CHLRE_11g467700v5 (uncharacterized protein)

Coproporphyrinogen III oxidase activities (3):
CHLRE_03g171461v5, CHLRE_02g092600v5, CHLRE_02g085450v5

Protoporphyrinogen oxidase (1):
- CHLRE_09g396300v5 (uncharacterized protein)

MapMan bin: Coenzyme metabolism > tetrapyrrol biosynthesis > protoporphyrin IX formation
Identifier: 7.12.4
Parent bin: Coenzyme metabolism > tetrapyrrol biosynthesis
Child terms with annotated genes: Coenzyme metabolism > tetrapyrrol biosynthesis > protoporphyrin IX formation > uroporphyrinogen III decarboxylase (3); Coenzyme metabolism > tetrapyrrol biosynthesis > protoporphyrin IX formation > coproporphyrinogen III oxidase activities (3); Coenzyme metabolism > tetrapyrrol biosynthesis > protoporphyrin IX formation > protoporphyrinogen IX oxidase (1)
